Glycolysis / Gluconeogenesis - Marinobacter metalliresistant
KEGG pathway mmee00010
Organism: Marinobacter metalliresistant (Prokaryotes > Bacteria > other Gammaproteobacteria > Marinobacter)
Genes are placed on KEGG's reference pathway by orthology. The organism may not use every step.
Class: Metabolism > Carbohydrate metabolism

## Glycolysis (Embden-Meyerhof pathway), glucose => pyruvate (module M00001, complete in this genome)
1. alpha-D-Glucose => alpha-D-Glucose 6-phosphate. ATP + alpha-D-Glucose <=> ADP + alpha-D-Glucose 6-phosphate (R01786, EC 2.7.1.2). Catalysed by glucokinase: NLK58_04595.
2. alpha-D-Glucose 6-phosphate <=> D-Fructose 6-phosphate (R13199, EC 5.3.1.9). Catalysed by glucose-6-phosphate isomerase: pgi (NLK58_15930).
3. D-Fructose 6-phosphate => D-Fructose 1,6-bisphosphate. ATP + D-Fructose 6-phosphate <=> ADP + D-Fructose 1,6-bisphosphate (R00756, EC 2.7.1.11). Catalysed by ATP-dependent phosphofructokinase / diphosphate-dependent phosphofructokinase: NLK58_17950.
4. D-Fructose 1,6-bisphosphate <=> Glycerone phosphate + D-Glyceraldehyde 3-phosphate (R01068, EC 4.1.2.13). Catalysed by fructose-bisphosphate aldolase, class I: NLK58_00980; fructose-bisphosphate aldolase, class II: fba (NLK58_08695).
5. Glycerone phosphate <=> D-Glyceraldehyde 3-phosphate. D-Glyceraldehyde 3-phosphate <=> Glycerone phosphate (R01015, EC 5.3.1.1). Catalysed by triosephosphate isomerase (TIM): tpiA (NLK58_04520), tpiA (NLK58_10205).
6. D-Glyceraldehyde 3-phosphate <=> 3-Phospho-D-glyceroyl phosphate. D-Glyceraldehyde 3-phosphate + Orthophosphate + NAD+ <=> 3-Phospho-D-glyceroyl phosphate + NADH + H+ (R01061, EC 1.2.1.12, 1.2.1.59). Catalysed by glyceraldehyde 3-phosphate dehydrogenase (phosphorylating): gap (NLK58_04605), NLK58_05045; glyceraldehyde-3-phosphate dehydrogenase (NAD(P)+) (phosphorylating): NLK58_09335. Alternatively: D-Glyceraldehyde 3-phosphate + Orthophosphate + NADP+ <=> 3-Phospho-D-glyceroyl phosphate + NADPH + H+ (R01063, EC 1.2.1.59). Catalysed by glyceraldehyde-3-phosphate dehydrogenase (NAD(P)+) (phosphorylating): NLK58_09335.
7. 3-Phospho-D-glyceroyl phosphate <=> 3-Phospho-D-glycerate. ATP + 3-Phospho-D-glycerate <=> ADP + 3-Phospho-D-glyceroyl phosphate (R01512, EC 2.7.2.3). Catalysed by phosphoglycerate kinase: NLK58_08700.
8. 3-Phospho-D-glycerate <=> 2-Phospho-D-glycerate. 2-Phospho-D-glycerate <=> 3-Phospho-D-glycerate (R01518, EC 5.4.2.12). Catalysed by 2,3-bisphosphoglycerate-independent phosphoglycerate mutase: gpmI (NLK58_09850).
9. 2-Phospho-D-glycerate <=> Phosphoenolpyruvate. 2-Phospho-D-glycerate <=> Phosphoenolpyruvate + H2O (R00658, EC 4.2.1.11). Catalysed by enolase 1/2/3: eno (NLK58_00165), eno (NLK58_04525).
10. Phosphoenolpyruvate => Pyruvate. ATP + Pyruvate <=> ADP + Phosphoenolpyruvate (R00200, EC 2.7.1.40). Catalysed by pyruvate kinase: NLK58_01810, pyk (NLK58_04610).

## Pyruvate oxidation, pyruvate => acetyl-CoA (module M00307, complete in this genome)
1. Pyruvate + Thiamin diphosphate => 2-(alpha-Hydroxyethyl)thiamine diphosphate. Pyruvate + Thiamin diphosphate <=> 2-(alpha-Hydroxyethyl)thiamine diphosphate + CO2 (R00014, EC 1.2.4.1). Catalysed by pyruvate dehydrogenase E1 component: aceE (NLK58_10075).
2. 2-(alpha-Hydroxyethyl)thiamine diphosphate + Enzyme N6-(lipoyl)lysine <=> [Dihydrolipoyllysine-residue acetyltransferase] S-acetyldihydrolipoyllysine + Thiamin diphosphate (R03270, EC 1.2.4.1). Catalysed by pyruvate dehydrogenase E1 component: aceE.
3. [Dihydrolipoyllysine-residue acetyltransferase] S-acetyldihydrolipoyllysine <=> Acetyl-CoA + Enzyme N6-(dihydrolipoyl)lysine. Acetyl-CoA + Enzyme N6-(dihydrolipoyl)lysine <=> CoA + [Dihydrolipoyllysine-residue acetyltransferase] S-acetyldihydrolipoyllysine (R02569, EC 2.3.1.12). Catalysed by pyruvate dehydrogenase E2 component (dihydrolipoyllysine-residue acetyltransferase): aceF (NLK58_10070).
* Alternative to steps 1-3: Pyruvate => Acetyl-CoA. Pyruvate + CoA + NAD+ <=> Acetyl-CoA + CO2 + NADH + H+ (R00209, EC 1.2.1.104). Catalysed by pyruvate dehydrogenase E1 component: aceE; dihydrolipoyl dehydrogenase: lpdA (NLK58_01530); pyruvate dehydrogenase E2 component (dihydrolipoyllysine-residue acetyltransferase): aceF. Alternatively: 2 Reduced ferredoxin + Acetyl-CoA + CO2 + 2 H+ <=> 2 Oxidized ferredoxin + Pyruvate + CoA (R01196, EC 1.2.7.1). Catalysed by pyruvate-ferredoxin/flavodoxin oxidoreductase: nifJ (NLK58_11545), nifJ (NLK58_19270). Alternatively: Pyruvate + CoA + Oxidized flavodoxin <=> Acetyl-CoA + CO2 + Reduced flavodoxin (R10866, EC 1.2.8.1). Catalysed by pyruvate-ferredoxin/flavodoxin oxidoreductase: nifJ.
4. Enzyme N6-(dihydrolipoyl)lysine <=> Enzyme N6-(lipoyl)lysine. Enzyme N6-(dihydrolipoyl)lysine + NAD+ <=> Enzyme N6-(lipoyl)lysine + NADH + H+ (R07618, EC 1.8.1.4). Catalysed by dihydrolipoyl dehydrogenase: lpdA.

## Further reactions
* Oxaloacetate => Phosphoenolpyruvate. ATP + Oxaloacetate <=> ADP + Phosphoenolpyruvate + CO2 (R00341, EC 4.1.1.49). Catalysed by phosphoenolpyruvate carboxykinase (ATP): NLK58_14085.
* beta-D-Glucose => beta-D-Glucose 6-phosphate. ATP + beta-D-Glucose <=> ADP + beta-D-Glucose 6-phosphate (R01600, EC 2.7.1.2). Catalysed by glucokinase: NLK58_04595.
* alpha-D-Glucose 6-phosphate <=> beta-D-Glucose 6-phosphate (R02739, EC 5.1.3.15, 5.3.1.9). Catalysed by glucose-6-phosphate 1-epimerase: NLK58_03410; glucose-6-phosphate isomerase: pgi.
* alpha-D-Glucose 6-phosphate <=> beta-D-Fructose 6-phosphate (R02740, EC 5.3.1.9). Catalysed by glucose-6-phosphate isomerase: pgi.
* D-Fructose 6-phosphate <=> D-Fructose 1,6-bisphosphate. Diphosphate + D-Fructose 6-phosphate <=> Orthophosphate + D-Fructose 1,6-bisphosphate (R00764, EC 2.7.1.90). Catalysed by ATP-dependent phosphofructokinase / diphosphate-dependent phosphofructokinase: NLK58_17950.
* Pyruvate <=> Phosphoenolpyruvate. ATP + Pyruvate + H2O <=> AMP + Phosphoenolpyruvate + Orthophosphate (R00199, EC 2.7.9.2). Catalysed by pyruvate, water dikinase: ppsA (NLK58_04900).
* Acetate => Acetyl-CoA. ATP + Acetate + CoA <=> AMP + Diphosphate + Acetyl-CoA (R00235, EC 6.2.1.1). Catalysed by acetyl-CoA synthetase: acs (NLK58_18615), NLK58_19100.
* Acetaldehyde <=> Acetate. Acetaldehyde + NAD+ + H2O <=> Acetate + NADH + H+ (R00710, EC 1.2.1.3). Catalysed by aldehyde dehydrogenase (NAD+): NLK58_14480.
* Acetaldehyde <=> Acetate. Acetaldehyde + NADP+ + H2O <=> Acetate + NADPH + H+ (R00711, EC 1.2.1.-). Catalysed by aldehyde dehydrogenase: NLK58_10445.
* Ethanol <=> Acetaldehyde. Ethanol + NAD+ <=> Acetaldehyde + NADH + H+ (R00754, EC 1.1.1.1). Catalysed by alcohol dehydrogenase: NLK58_00930; S-(hydroxymethyl)glutathione dehydrogenase / alcohol dehydrogenase: NLK58_14865.
* D-Glucose 1-phosphate <=> alpha-D-Glucose 6-phosphate (R00959, EC 5.4.2.2). Catalysed by phosphoglucomutase: pgm (NLK58_02700); phosphomannomutase / phosphoglucomutase: NLK58_11195.
* Ethanol <=> Acetaldehyde. Ethanol + 2 Ferricytochrome c <=> 2 Ferrocytochrome c + Acetaldehyde + 2 H+ (R05198, EC 1.1.2.8). Catalysed by alcohol dehydrogenase (cytochrome c): NLK58_10495.

## Modules complete in this genome
* Glycolysis, core module involving three-carbon compounds (M00002)
* Glycolysis (Embden-Meyerhof pathway), glucose => pyruvate (M00001)
* Pyruvate oxidation, pyruvate => acetyl-CoA (M00307)
